# Protein homeostasis > proteolysis > metallopeptidase activities > FtsH endopeptidase activities > FtsH mitochondrial protease complexes > FtsH3/10 matrix-AAA protease heterodimers

Organism: Sorghum bicolor
Source: MapMan bin assignment (PLAZA 5.0)

Protein homeostasis > proteolysis > metallopeptidase activities > FtsH endopeptidase activities > FtsH mitochondrial protease complexes > FtsH3/10 matrix-AAA protease heterodimers > component Fts3/10 (2):
LOC8072542 LOC8058892

Protein homeostasis > proteolysis > metallopeptidase activities > FtsH endopeptidase activities > FtsH mitochondrial protease complexes > FtsH3/10 matrix-AAA protease heterodimers > component prohibitin (2):
- LOC8057482 (prohibitin-3, mitochondrial)
- LOC8055406 (prohibitin-3, mitochondrial)

Identifier: 19.4.5.8.1.2
Parent bin: Protein homeostasis > proteolysis > metallopeptidase activities > FtsH endopeptidase activities > FtsH mitochondrial protease complexes
Child terms with annotated genes: Protein homeostasis > proteolysis > metallopeptidase activities > FtsH endopeptidase activities > FtsH mitochondrial protease complexes > FtsH3/10 matrix-AAA protease heterodimers > component Fts3/10 (2); Protein homeostasis > proteolysis > metallopeptidase activities > FtsH endopeptidase activities > FtsH mitochondrial protease complexes > FtsH3/10 matrix-AAA protease heterodimers > component prohibitin (2)
